# Phenylalanine, tyrosine and tryptophan biosynthesis - Duncaniella sp. B8
KEGG pathway dun00400
Organism: Duncaniella sp. B8 (Prokaryotes > Bacteria > Bacteroidota > Duncaniella)
Genes are placed on KEGG's reference pathway by orthology. The organism may not use every step.
Class: Metabolism > Amino acid metabolism

## Shikimate pathway, phosphoenolpyruvate + erythrose-4P => chorismate (module M00022, partly present)
1. Phosphoenolpyruvate + D-Erythrose 4-phosphate => 2-Dehydro-3-deoxy-D-arabino-heptonate 7-phosphate. Reaction R01826. No gene is listed for this step.
2. 2-Dehydro-3-deoxy-D-arabino-heptonate 7-phosphate => 3-Dehydroquinate. 2-Dehydro-3-deoxy-D-arabino-heptonate 7-phosphate <=> 3-Dehydroquinate + Orthophosphate (R03083, EC 4.2.3.4). Catalysed by 3-dehydroquinate synthase: FDZ78_02525.
3. 3-Dehydroquinate <=> 3-Dehydroshikimate. 3-Dehydroquinate <=> 3-Dehydroshikimate + H2O (R03084, EC 4.2.1.10). Catalysed by 3-dehydroquinate dehydratase II: FDZ78_07115.
4. 3-Dehydroshikimate <=> Shikimate. Reaction R02413. No gene is listed for this step.
5. Shikimate => Shikimate 3-phosphate. ATP + Shikimate <=> ADP + Shikimate 3-phosphate (R02412, EC 2.7.1.71). Catalysed by shikimate kinase: FDZ78_05600.
6. Shikimate 3-phosphate <=> 5-O-(1-Carboxyvinyl)-3-phosphoshikimate. Phosphoenolpyruvate + Shikimate 3-phosphate <=> Orthophosphate + 5-O-(1-Carboxyvinyl)-3-phosphoshikimate (R03460, EC 2.5.1.19). Catalysed by 3-phosphoshikimate 1-carboxyvinyltransferase: FDZ78_06970.
7. 5-O-(1-Carboxyvinyl)-3-phosphoshikimate => Chorismate. 5-O-(1-Carboxyvinyl)-3-phosphoshikimate <=> Chorismate + Orthophosphate (R01714, EC 4.2.3.5). Catalysed by chorismate synthase: aroC (FDZ78_09825).

## Tyrosine biosynthesis, chorismate => HPP => tyrosine (module M00025, partly present)
1. Chorismate <=> Prephenate (R01715, EC 5.4.99.5). Catalysed by chorismate mutase: FDZ78_13235.
2. Prephenate <=> 3-(4-Hydroxyphenyl)pyruvate. Prephenate + NAD+ <=> 3-(4-Hydroxyphenyl)pyruvate + CO2 + NADH + H+ (R01728, EC 1.3.1.12). Catalysed by prephenate dehydrogenase: FDZ78_13230.
3. 3-(4-Hydroxyphenyl)pyruvate <=> L-Tyrosine. L-Tyrosine + 2-Oxoglutarate <=> 3-(4-Hydroxyphenyl)pyruvate + L-Glutamate (R00734, EC 2.6.1.1, 2.6.1.9). Catalysed by aspartate aminotransferase: FDZ78_08360, FDZ78_05320; histidinol-phosphate aminotransferase: hisC (FDZ78_11470).

## Further reactions
Indoleglycerol phosphate <=> L-Tryptophan. L-Serine + Indoleglycerol phosphate <=> L-Tryptophan + D-Glyceraldehyde 3-phosphate + H2O (R02722, EC 4.2.1.20). Catalysed by tryptophan synthase beta chain: FDZ78_04985.
Phenylpyruvate <=> L-Phenylalanine. L-Phenylalanine + 2-Oxoglutarate <=> Phenylpyruvate + L-Glutamate (R00694, EC 2.6.1.1, 2.6.1.9). Catalysed by aspartate aminotransferase: FDZ78_08360, FDZ78_05320; histidinol-phosphate aminotransferase: hisC.
Indoleglycerol phosphate <=> Indole. Indoleglycerol phosphate <=> Indole + D-Glyceraldehyde 3-phosphate (R02340, EC 4.2.1.20). Catalysed by tryptophan synthase beta chain: FDZ78_04985.
Indole => L-Tryptophan. L-Serine + Indole <=> L-Tryptophan + H2O (R00674, EC 4.2.1.20). Catalysed by tryptophan synthase beta chain: FDZ78_04985.
